Pathway: Phenylalanine, tyrosine and tryptophan biosynthesis - Empedobacter falsenii
KEGG pathway efal00400
Organism: Empedobacter falsenii (Prokaryotes > Bacteria > Bacteroidota > Empedobacter)
Genes are placed on KEGG's reference pathway by orthology. The organism may not use every step.
Only part of this genome's gene assignments is listed here.
Class: Metabolism > Amino acid metabolism

[Tryptophan biosynthesis, chorismate => tryptophan (module M00023, complete in this genome)]
1) Chorismate => Anthranilate. Chorismate + Ammonia <=> Anthranilate + Pyruvate + H2O (R00985, EC 4.1.3.27). Catalysed by anthranilate synthase component I: FH779_01070; anthranilate synthase component II: FH779_01065. Alternatively: Chorismate + L-Glutamine <=> Anthranilate + Pyruvate + L-Glutamate (R00986, EC 4.1.3.27). Catalysed by anthranilate synthase component I: FH779_01070; anthranilate synthase component II: FH779_01065.
2) Anthranilate <=> N-(5-Phospho-D-ribosyl)anthranilate. N-(5-Phospho-D-ribosyl)anthranilate + Diphosphate <=> Anthranilate + 5-Phospho-alpha-D-ribose 1-diphosphate (R01073, EC 2.4.2.18). Catalysed by anthranilate phosphoribosyltransferase: trpD (FH779_01060).
3) N-(5-Phospho-D-ribosyl)anthranilate <=> 1-(2-Carboxyphenylamino)-1-deoxy-D-ribulose 5-phosphate (R03509, EC 5.3.1.24). Catalysed by phosphoribosylanthranilate isomerase: FH779_01050, FH779_13810.
4) 1-(2-Carboxyphenylamino)-1-deoxy-D-ribulose 5-phosphate <=> Indoleglycerol phosphate. 1-(2-Carboxyphenylamino)-1-deoxy-D-ribulose 5-phosphate <=> Indoleglycerol phosphate + CO2 + H2O (R03508, EC 4.1.1.48). Catalysed by indole-3-glycerol phosphate synthase: trpC (FH779_01055).
5) Indoleglycerol phosphate <=> L-Tryptophan. L-Serine + Indoleglycerol phosphate <=> L-Tryptophan + D-Glyceraldehyde 3-phosphate + H2O (R02722, EC 4.2.1.20). Catalysed by tryptophan synthase alpha chain: FH779_15610; tryptophan synthase beta chain: trpB (FH779_01045).

[Shikimate pathway, phosphoenolpyruvate + erythrose-4P => chorismate (module M00022, partly present)]
1) Phosphoenolpyruvate + D-Erythrose 4-phosphate => 2-Dehydro-3-deoxy-D-arabino-heptonate 7-phosphate. Reaction R01826.
2) 2-Dehydro-3-deoxy-D-arabino-heptonate 7-phosphate => 3-Dehydroquinate. 2-Dehydro-3-deoxy-D-arabino-heptonate 7-phosphate <=> 3-Dehydroquinate + Orthophosphate (R03083, EC 4.2.3.4). Catalysed by 3-dehydroquinate synthase: aroB (FH779_04035).
3) 3-Dehydroquinate <=> 3-Dehydroshikimate. 3-Dehydroquinate <=> 3-Dehydroshikimate + H2O (R03084, EC 4.2.1.10). Catalysed by 3-dehydroquinate dehydratase II: FH779_14090.
4) 3-Dehydroshikimate <=> Shikimate. Reaction R02413.
5) Shikimate => Shikimate 3-phosphate. ATP + Shikimate <=> ADP + Shikimate 3-phosphate (R02412, EC 2.7.1.71). Catalysed by shikimate kinase: FH779_12575.
6) Shikimate 3-phosphate <=> 5-O-(1-Carboxyvinyl)-3-phosphoshikimate. Phosphoenolpyruvate + Shikimate 3-phosphate <=> Orthophosphate + 5-O-(1-Carboxyvinyl)-3-phosphoshikimate (R03460, EC 2.5.1.19). Catalysed by 3-phosphoshikimate 1-carboxyvinyltransferase: FH779_00775.
7) 5-O-(1-Carboxyvinyl)-3-phosphoshikimate => Chorismate. 5-O-(1-Carboxyvinyl)-3-phosphoshikimate <=> Chorismate + Orthophosphate (R01714, EC 4.2.3.5). Catalysed by chorismate synthase: aroC (FH779_12635).

[Phenylalanine biosynthesis, chorismate => phenylpyruvate => phenylalanine (module M00024, partly present)]
1) Chorismate <=> Prephenate (R01715, EC 5.4.99.5). Catalysed by chorismate mutase: FH779_00740.
2) Prephenate => Phenylpyruvate. Prephenate <=> Phenylpyruvate + H2O + CO2 (R01373, EC 4.2.1.51). Catalysed by prephenate dehydratase: FH779_00725.
3) Phenylpyruvate <=> L-Phenylalanine. L-Phenylalanine + 2-Oxoglutarate <=> Phenylpyruvate + L-Glutamate (R00694, EC 2.6.1.1, 2.6.1.9). Catalysed by aspartate aminotransferase: FH779_06055, FH779_14645; histidinol-phosphate aminotransferase: hisC (FH779_15325).

[Tyrosine biosynthesis, chorismate => HPP => tyrosine (module M00025, partly present)]
1) Chorismate <=> Prephenate. Reaction R01715 (FH779_00740), as in step 1 of module M00024.
2) Prephenate <=> 3-(4-Hydroxyphenyl)pyruvate. Prephenate + NAD+ <=> 3-(4-Hydroxyphenyl)pyruvate + CO2 + NADH + H+ (R01728, EC 1.3.1.12). Catalysed by prephenate dehydrogenase: FH779_00735.
3) 3-(4-Hydroxyphenyl)pyruvate <=> L-Tyrosine. L-Tyrosine + 2-Oxoglutarate <=> 3-(4-Hydroxyphenyl)pyruvate + L-Glutamate (R00734, EC 2.6.1.1, 2.6.1.9). Catalysed by aspartate aminotransferase: FH779_06055, FH779_14645; histidinol-phosphate aminotransferase: hisC.

[Further reactions]
* L-Arogenate => L-Phenylalanine. L-Arogenate <=> L-Phenylalanine + H2O + CO2 (R00691, EC 4.2.1.51). Catalysed by prephenate dehydratase: FH779_00725.
* Indoleglycerol phosphate <=> Indole. Indoleglycerol phosphate <=> Indole + D-Glyceraldehyde 3-phosphate (R02340, EC 4.2.1.20). Catalysed by tryptophan synthase alpha chain: FH779_15610; tryptophan synthase beta chain: trpB.
* Indole => L-Tryptophan. L-Serine + Indole <=> L-Tryptophan + H2O (R00674, EC 4.2.1.20). Catalysed by tryptophan synthase alpha chain: FH779_15610; tryptophan synthase beta chain: trpB.

[Modules complete in this genome]
* Tryptophan biosynthesis, chorismate => tryptophan (M00023)
